# Protein biosynthesis > ribosome biogenesis > small ribosomal subunit (SSU) > SSU proteome > component RPS12

Organism: Salvia bowleyana
Source: MapMan bin assignment (PLAZA 5.0)

Genes assigned to this bin (2):
- SalBow7G3702
- SalBow3G0153

Identifier: 17.1.3.1.13
Parent bin: Protein biosynthesis > ribosome biogenesis > small ribosomal subunit (SSU) > SSU proteome
